One subsystem of Gut microbiome atlas model msp_1824, a genome-scale metabolic model of unclassified Prevotella (metagenomic species pangenome msp_1824): 4 reactions.
The model file names no subsystems; reactions are grouped by the subsystem or pathway that their identifiers have in BiGG, VMH, KEGG or MetaCyc, so a group may be only a fragment of its pathway.

1. glutathione hydralase (periplasmic), EC 2.3.2.2, 3.4.11.4
   H2O + GSH ⇌ L-Glutamate + Cys-Gly  (cytosol)

2. membrane alanyl aminopeptidase, EC 3.4.11.2, 3.4.11.1, 3.4.11.23, 3.4.13.3
   H2O + Cys-Gly ⇌ Glycine + L-Cysteine  (cytosol)

3. 2'-deoxyribonucleoside-diphosphate:tryparedoxin-disulfide, EC 1.17.4.1
   H2O + 2'-Deoxyribonucleoside diphosphate + Tryparedoxin disulfide → 2 H+ + Ribonucleoside diphosphate + Tryparedoxin  (cytosol)

4. 2'-deoxyribonucleoside-diphosphate:trypanothione-disulfide, EC 1.17.4.1
   TSH + Ribonucleoside diphosphate → H2O + TSST + 2'-Deoxyribonucleoside diphosphate  (cytosol)

Subsystem: Glutathione metabolism